Galactose metabolism in Paucilactobacillus vaccinostercus DSM 20634

Class: Carbohydrate metabolism. Proteins placed by automatic annotation (unreviewed entries).

Member: galactokinase (EC 2.7.1.6). Genes: galK (FC26_GL001076, A0A0R2A4P1)
  alpha-D-galactose + ATP = alpha-D-galactose 1-phosphate + ADP + H(+) [RHEA:13553]
Member: UDP-glucose--hexose-1-phosphate uridylyltransferase (EC 2.7.7.12). Genes: galT (FC26_GL001075, A0A0R2A5J4)
  alpha-D-galactose 1-phosphate + UDP-alpha-D-glucose = alpha-D-glucose 1-phosphate + UDP-alpha-D-galactose [RHEA:13989]
Member: UDP-glucose 4-epimerase (EC 5.1.3.2). Genes: FC26_GL000538 (A0A0R2A224)
  UDP-alpha-D-glucose = UDP-alpha-D-galactose [RHEA:22168]
